A KEGG organism pathway
Organism: Lysobacter capsici (Prokaryotes > Bacteria > other Gammaproteobacteria > Lysobacter)
The steps and any description are KEGG's general ones. This genome's genes are matched to them by orthology.

[Genes]
  mfd (LC55x_3534): transcription-repair coupling factor [K03723; EC 5.6.2.4]
  uvrA (LC55x_4578): excinuclease ABC subunit A [K03701]
  uvrA (LC55x_1935): excinuclease ABC subunit A [K03701]
  uvrB (LC55x_1657): excinuclease ABC subunit B [K03702]
  uvrC (LC55x_2189): excinuclease ABC subunit C [K03703]
  uvrD (LC55x_5055): DNA helicase II [K03657; EC 5.6.2.4]
  polA (LC55x_5047): DNA polymerase I, 3' --5' polymerase, 5' --3' and 3' --5' exonuclease [K02335; EC 2.7.7.7]
  ligA (LC55x_2915): DNA ligase, NAD-dependent [K01972; EC 6.5.1.2]

Name of this pathway: Nucleotide excision repair - Lysobacter capsici
KEGG pathway lcp03420
Class: Genetic Information Processing > Replication and repair
